Organism: Nocardioides mangrovicus. Proteins placed by automatic annotation (unreviewed entries).

Sub-pathway: D-xylulose 5-phosphate from L-arabinose (bacterial route)
Step 1 of 3: L-arabinose isomerase (EC 5.3.1.4). Genes: araA (D9V37_16595, A0A3L8NYY6)
  beta-L-arabinopyranose = L-ribulose [RHEA:14821]
Step 2 of 3: ribulokinase (EC 2.7.1.16). Genes: araB (D9V37_16585, A0A3L8NWX7)
  D-ribulose + ATP = D-ribulose 5-phosphate + ADP + H(+) [RHEA:17601]
  L-ribulose + ATP = L-ribulose 5-phosphate + ADP + H(+) [RHEA:22072]

Pathway: L-arabinose degradation via L-ribulose (carbohydrate degradation) in Nocardioides mangrovicus.
